microRNA family: miR-135-5p (seed AUGGCUU)
Species: Gallus gallus
Database: TargetScanHuman 8.0
Description: Members: gga-miR-135a-5p UAUGGCUUUUUAUUCCUAUGUGA; gga-miR-135b UAUGGCUUUUUAUUCCUUUU
Method: default predictions from seed matches in 3' UTRs; a lower score predicts stronger repression; sites lie in this species' sequence aligned to the human 3' UTR, and genes are matched by the human symbol

Cumulative weighted context++ score -0.4 or lower (52):
ACTR3B AKAP1 APC ARHGAP6 ARHGEF4 ARHGEF6 ARHGEF7 ATP1B1 C6orf120 CAP2 CHST11 CRAMP1 CXCL12 DKFZP779J2370 EBF1 ELOVL6 FAXC FERMT2 FKBP1A FOXN2 FOXN3 FOXO1 GATA3 GTF2A1 KCNB1
KCNJ6 MAN1A1 MAPRE2 MOB1B MTURN MYEF2 NEFM NFATC1 NR3C2 NTNG1 PANK1 PPM1E PPP2R5C PPP6R3 RORA RPS6KB1 SKOR1 SV2B TCF7L2 UBE2N VSX1 WAPL ZBTB46 ZCCHC24 ZNF131
ZNF385B ZRANB2

Score from -0.4 to -0.2 (104):
AEBP2, ANO4, ANP32E, ATP8A1, BTBD10, C16orf52, C2CD2, C6orf106, CACNA1D, CASZ1, CCDC171, CCNK, CCSAP, CDYL2, CEP85L, CLVS2, CNTN5, COG5, CSMD1, CTTNBP2, DCUN1D4, DDX3Y, DIP2C, DLGAP2, DNAJC16,
EIF5A2, ENTPD4, ETV3, EXOC5, EYA1, FAM199X, FCHO2, GABRA5, GABRB2, GGNBP2, GLI2, GPR180, GRID2, GSK3A, HIPK3, HSPE1-MOB4, INHBA, IPMK, JADE1, KAT6B, KCNS3, KDM7A, KLF4, KPNA3, LATS2,
LDB2, LOC107048990, MAN2A1, MAP4, MBNL1, MEF2A, MEF2C, MOB4, MYT1L, NCOA2, NF1, NUAK1, NUCKS1, NUDT4, OXR1, PAK5, PEX26, PGGT1B, PHLDB2, PLCL2, PPP1CC, PPTC7, RAP2A, RARB, RCOR1,
RIMS1, RIMS2, ROCK1, ROCK2, SDCBP, SETD7, SGMS1, SIAH1, SIRT1, SLC30A4, SLC5A7, SLCO5A1, SNX16, STIM2, SYT1, TAF4, TEX2, TFAP2A, TJP2, TNPO1, UBFD1, WAC, ZBED4, ZBTB34, ZCCHC14,
ZCCHC6, ZDHHC6, ZNF292, ZNF654

Score weaker than -0.2, or not scored (114):
- ASAP1 (ArfGAP with SH3 domain, ankyrin repeat and PH domain 1)
- NSG1 (neuronal vesicle trafficking associated 1)
- FOXK1 (forkhead box K1)
- NBEA (neurobeachin)
- MSL2 (MSL complex subunit 2)
- AHSA2 (AHA1, activator of heat shock 90kDa protein ATPase homolog 2)
- LRRN1 (leucine rich repeat neuronal 1)
- PLCB1 (phospholipase C beta 1)
- LPGAT1 (lysophosphatidylglycerol acyltransferase 1)
- TP53INP1 (tumor protein p53 inducible nuclear protein 1)
- FRMPD4 (FERM and PDZ domain containing 4)
- ADARB2 (adenosine deaminase, RNA specific B2 (inactive))
- SLITRK6 (SLIT and NTRK like family member 6)
- SNRK (SNF related kinase)
- CHD1 (chromodomain helicase DNA binding protein 1Z)
- VCAN (versican)
- SESN3 (sestrin 3)
- CALML4 (calmodulin like 4)
- SKI (SKI proto-oncogene)
- RORB (RAR related orphan receptor B)
- HIC2 (hypermethylated in cancer 2)
- COL5A1 (collagen type V alpha 1 chain)
- FAM110B (family with sequence similarity 110 member B)
- LRRFIP1 (LRR binding FLII interacting protein 1)
- SCN1A (sodium voltage-gated channel alpha subunit 1)
- RASSF8 (Ras association domain family member 8)
- FAM126B (family with sequence similarity 126 member B)
- NUP153 (nucleoporin 153)
- KCNC2 (potassium voltage-gated channel subfamily C member 2)
- GRK5 (G protein-coupled receptor kinase 5)
- ALCAM (activated leukocyte cell adhesion molecule)
- LONRF3 (LON peptidase N-terminal domain and ring finger 3)
- MTCL1 (microtubule crosslinking factor 1)
- GHR (growth hormone receptor)
- SLC6A4 (solute carrier family 6 member 4)
- NETO2 (neuropilin and tolloid like 2)
- RSF1 (remodeling and spacing factor 1)
- SCN2A (sodium voltage-gated channel alpha subunit 2)
- ATG14 (autophagy related 14)
- DDX3X (DEAD-box helicase 3X)
- EXT1 (exostosin glycosyltransferase 1)
- SMARCA2 (SWI/SNF related, matrix associated, actin dependent regulator of chromatin, subfamily a, member 2)
- BBX (BBX, HMG-box containing)
- ARHGAP33 (Rho GTPase activating protein 33)
- JAKMIP2 (janus kinase and microtubule interacting protein 2)
- MED13 (mediator complex subunit 13)
- NPC1 (NPC intracellular cholesterol transporter 1)
- HMBOX1 (homeobox containing 1)
- TIAM1 (T-cell lymphoma invasion and metastasis 1)
- QKI (QKI, KH domain containing RNA binding)
- TRPM7 (transient receptor potential cation channel subfamily M member 7)
- DIDO1 (death inducer-obliterator 1)
- PELI2 (pellino E3 ubiquitin protein ligase family member 2)
- HCN1 (hyperpolarization activated cyclic nucleotide gated potassium channel 1)
- DLG2 (discs large MAGUK scaffold protein 2)
- EMC2 (ER membrane protein complex subunit 2)
- IRS2 (insulin receptor substrate 2)
- ZNRF3 (zinc and ring finger 3)
- VGLL4 (vestigial like family member 4)
- PPM1A (protein phosphatase, Mg2+/Mn2+ dependent 1A)
- PRRC2C (proline rich coiled-coil 2C)
- ATP2B4 (ATPase plasma membrane Ca2+ transporting 4)
- SESTD1 (SEC14 and spectrin domain containing 1)
- FTO (FTO, alpha-ketoglutarate dependent dioxygenase)
- TRPC6 (transient receptor potential cation channel subfamily C member 6)
- SEC14L1 (SEC14 like lipid binding 1)
- PSEN1 (presenilin 1)
- PCDH9 (protocadherin 9)
- SLC16A6 (solute carrier family 16 member 6)
- ROBO1 (roundabout guidance receptor 1)
- ZDHHC18 (zinc finger, DHHC-type containing 18)
- CUX2 (cut like homeobox 2)
- STRBP (spermatid perinuclear RNA binding protein)
- ASPH (aspartate beta-hydroxylase)
- TOMM6 (translocase of outer mitochondrial membrane 6)
- DDI2 (DNA damage inducible 1 homolog 2)
- HDAC4 (histone deacetylase 4)
- CBLB (Cbl proto-oncogene B)
- PTK2 (protein tyrosine kinase 2)
- PSMG1 (proteasome assembly chaperone 1)
- SYNCRIP (synaptotagmin binding cytoplasmic RNA interacting protein)
- ADCYAP1 (adenylate cyclase activating polypeptide 1)
- CHIC1 (cysteine rich hydrophobic domain 1)
- URI1 (URI1 prefoldin like chaperone)
- TET2 (tet methylcytosine dioxygenase 2)
- ZNF236 (zinc finger protein 236)
- PRDM16 (PR/SET domain 16)
- EFNB2 (ephrin B2)
- FRMD4A (FERM domain containing 4A)
- SP3 (Sp3 transcription factor)
- GRIN2A (glutamate ionotropic receptor NMDA type subunit 2A)
- KCTD1 (potassium channel tetramerization domain containing 1)
- GLYCTK (glycerate kinase)
- NDUFB9 (NADH:ubiquinone oxidoreductase subunit B9)
- HIST1H2BF
- SS18 (SS18, nBAF chromatin remodeling complex subunit)
- TLK1 (tousled like kinase 1)
- SLITRK4 (SLIT and NTRK like family member 4)
- UTRN (utrophin)
- TRPM3 (transient receptor potential cation channel subfamily M member 3)
- PITPNC1 (phosphatidylinositol transfer protein cytoplasmic 1)
- ERC2 (ELKS/RAB6-interacting/CAST family member 2)
- SLC6A5 (solute carrier family 6 member 5)
- MTSS1 (MTSS1, I-BAR domain containing)
- VLDLR (very low density lipoprotein receptor)
- PTPRD (protein tyrosine phosphatase, receptor type D)
- YWHAG (tyrosine 3-monooxygenase/tryptophan 5-monooxygenase activation protein gamma)
- CEP170 (centrosomal protein 170)
- ATXN7L1 (ataxin 7 like 1)
- RYBP (RING1 and YY1 binding protein)
- RP11-315D16.2
- TMEM178B (transmembrane protein 178B)
- NUFIP2 (NUFIP2, FMR1 interacting protein 2)
- DTNA (dystrobrevin alpha)
